Sulfate activation for sulfonation

Organism: Oryza minuta
Source: Plant Reactome R-OMI-1119529; GO: 3'-phosphoadenosine 5'-phosphosulfate biosynthetic process (GO:0050428)

Inferred computationally, by protein orthology, from the curated rice pathway; names of forms and residue numbers follow that pathway's proteins.

Part of: Inorganic nutrients metabolism

Steps:

(1) sulfate+ATP->diphosphate+adenosine 5'-phosphosulfate
Reaction: ATP + SO4(2-) -> APS + diphosphate
Location: plastid stroma
Enzyme or catalyst: MiLcomp139701_c0_seq1, sulfate adenylyltransferase (ATP) activity (EC 2.7.7.4)
Where:
  SO4(2-) = sulfate
  APS = 5'-adenylyl sulfate(2-)

Members (1): MiLcomp139701_c0_seq1